MapMan bin: RNA biosynthesis > RNA polymerase II-dependent transcription > transcription termination > helicase (SEN1)
Species: Medicago truncatula
Database: MapMan bin assignment (PLAZA 5.0)
Identifier: 15.3.6.1
Parent bin: RNA biosynthesis > RNA polymerase II-dependent transcription > transcription termination

Genes assigned to this bin (1):
- Medtr2g105760
